Gut microbiome atlas model msp_0794: Nicotinate and nicotinamide metabolism
Organism: Slackia isoflavoniconvertens (metagenomic species pangenome msp_0794)
15 reactions.
The model file names no subsystems; reactions are grouped by the subsystem or pathway that their identifiers have in BiGG, VMH, KEGG or MetaCyc, so a group may be only a fragment of its pathway.

1. NAD+ phosphohydrolase (rxn00076), EC 3.6.1.22, 3.6.1.9
   H2O + NAD => AMP + Nicotinamide ribonucleotide  (cytosol)

2. ATP:nicotinamide-nucleotide adenylyltransferase (rxn00105), EC 2.7.7.1, 2.7.7.18
   ATP + Nicotinamide ribonucleotide <=> NAD + PPi  (cytosol)

3. Nicotinamide ribonucleotide phosphohydrolase (rxn01670), EC 3.1.3.5
   H2O + Nicotinamide ribonucleotide => Phosphate + H+ + N-Ribosylnicotinamide  (cytosol)

4. N-Ribosylnicotinamide ribohydrolase (rxn00942), EC 3.2.2.1
   H2O + N-Ribosylnicotinamide => H+ + D-Ribose + Nicotinamide  (cytosol)

5. Nicotinamide amidohydrolase (rxn00938), EC 3.5.1.19
   H2O + Nicotinamide => NH3 + Niacin  (cytosol)

6. Nicotinate D-ribonucleotide:pyrophosphate phosphoribosyltransferase (rxn01265), EC 2.4.2.11
   PPi + Nicotinate ribonucleotide <=> H+ + PRPP + Niacin  (cytosol)

7. Nicotinate D-ribonucleoside:orthophosphate ribosyltransferase (rxn01647), EC 2.4.2.1
   Phosphate + Nicotinate D-ribonucleoside <=> Niacin + Ribose 1-phosphate  (cytosol)

8. N-Ribosylnicotinamide:orthophosphate ribosyltransferase (rxn01646), EC 2.4.2.1
   Phosphate + N-Ribosylnicotinamide <=> Nicotinamide + Ribose 1-phosphate  (cytosol)

9. ATP:NAD+ 2'-phosphotransferase (rxn00077), EC 2.7.1.23
   ATP + NAD => NADP + ADP  (cytosol)

10. L-aspartate oxidase (rxn00338), EC 1.4.3.16
   O2 + L-Aspartate => H2O2 + H+ + Iminoaspartate  (cytosol)

11. Deamino-NAD+:ammonia ligase (AMP-forming) (rxn00138), EC 6.3.1.5
   ATP + NH3 + Deamido-NAD => NAD + PPi + AMP  (cytosol)

12. Deamido-NAD+:L-glutamine amido-ligase (AMP-forming) (rxn00190), EC 6.3.5.1
   H2O + ATP + L-Glutamine + Deamido-NAD => NAD + PPi + AMP + L-Glutamate  (cytosol)

13. Deamino-NAD+ nucleotidohydrolase (rxn02154), EC 3.6.1.9, 3.6.1.22
   H2O + Deamido-NAD => AMP + Nicotinate ribonucleotide  (cytosol)

14. ATP:nicotinamide-nucleotide adenylyltransferase (rxn02155), EC 2.7.7.1, 2.7.7.18
   ATP + Nicotinate ribonucleotide <=> PPi + Deamido-NAD  (cytosol)

15. Nicotinate D-ribonucleotide phosphohydrolase (rxn02400), EC 3.1.3.5
   H2O + Nicotinate ribonucleotide => Phosphate + H+ + Nicotinate D-ribonucleoside  (cytosol)